AGORA2 Caecibacter massiliensis DSM 100188: Exchange/demand reaction
Organism: Caecibacter massiliensis DSM 100188
125 reactions and 102 genes.

1. Demand for ATP, Cytosolic (DM_atp_c_)
   ATP + H2O => ADP + H+ + phosphate  (cytosol)

2. DNA replication (dreplication)
   => DNA replication  (cytosol)
   Genes: (BQ2660_RS05600 and BQ2660_RS02995 and BQ2660_RS03000 and BQ2660_RS05390 and BQ2660_RS06705 and BQ2660_RS10605 and BQ2660_RS10685 and BQ2660_RS05730 and BQ2660_RS06370 and BQ2660_RS05705 and BQ2660_RS01625 and BQ2660_RS11360 and BQ2660_RS00360 and BQ2660_RS11065 and BQ2660_RS05735) or BQ2660_RS09990 or BQ2660_RS10695 or BQ2660_RS05945

3. Protein biosynthesis (pbiosynthesis)
   => Protein biosynthesis  (cytosol)
   Genes: (BQ2660_RS03610 and BQ2660_RS09290 and BQ2660_RS04930 and BQ2660_RS03740 and BQ2660_RS05740 and BQ2660_RS06375 and BQ2660_RS00705 and BQ2660_RS03655 and BQ2660_RS09740 and BQ2660_RS04935 and BQ2660_RS03665 and BQ2660_RS09745 and BQ2660_RS06365 and BQ2660_RS03770 and BQ2660_RS11995 and BQ2660_RS01820 and BQ2660_RS00175 and BQ2660_RS03615 and BQ2660_RS10755 and BQ2660_RS03790 and BQ2660_RS00845 and BQ2660_RS12010 and BQ2660_RS03715 and BQ2660_RS10765 and BQ2660_RS03650 and BQ2660_RS12005 and BQ2660_RS03600 and BQ2660_RS00700 and BQ2660_RS08205 and BQ2660_RS00610 and BQ2660_RS00615 and BQ2660_RS03675 and BQ2660_RS11690 and BQ2660_RS06725 and BQ2660_RS03765 and BQ2660_RS03725 and BQ2660_RS01620 and BQ2660_RS03680 and BQ2660_RS01925 and BQ2660_RS00745 and BQ2660_RS03685 and BQ2660_RS03710 and BQ2660_RS03735 and BQ2660_RS03705 and BQ2660_RS03700 and BQ2660_RS01280 and BQ2660_RS03660 and BQ2660_RS09560 and BQ2660_RS01575 and BQ2660_RS00605 and BQ2660_RS03620 and BQ2660_RS01810 and BQ2660_RS03750 and BQ2660_RS03690 and BQ2660_RS02885 and BQ2660_RS07885 and BQ2660_RS09975 and BQ2660_RS09515 and BQ2660_RS03745 and BQ2660_RS03185 and BQ2660_RS03720 and BQ2660_RS04955 and BQ2660_RS03695 and BQ2660_RS00350 and BQ2660_RS07235 and BQ2660_RS10195 and BQ2660_RS03670 and BQ2660_RS03730 and BQ2660_RS09510 and BQ2660_RS08070 and BQ2660_RS09285 and BQ2660_RS10170 and BQ2660_RS08855) or BQ2660_RS04925 or BQ2660_RS03775 or BQ2660_RS08170 or BQ2660_RS04940

4. RNA transcription (rtranscription)
   => RNA transcription  (cytosol)
   Genes: BQ2660_RS09050 and BQ2660_RS03605 and BQ2660_RS09995 and (BQ2660_RS03785 or BQ2660_RS03780) and BQ2660_RS08640 and BQ2660_RS05745 and (BQ2660_RS03785 or BQ2660_RS03780)

Boundary reactions, cytosol, leaves the system: KDO(2)-lipid IV(A) with laurate; Ubiquinol-8.

Boundary reactions, extracellular space, both ways: 1,2-Diacyl-sn-glycerol (dioctadecanoyl, n-C18:0); 2-Dehydro-3-deoxy-D-gluconate; (3,4-dihydroxyphenyl)acetate; 3-Hydroxyphenylacetate; L-cysteate(1-); Acetate; Acetaldehyde; N-acetyl-D-glucosamine; Adenosylcobalamin; D-alanine; D-Alanyl-D-alanine; L-alanyl-L-aspartate; L-alanyl-L-glutamine; L-alanyl-L-glutamate; L-alanylglycine; L-alanyl-L-histidine; L-alanyl-L-leucine; L-alanyl-L-threonine; S-Adenosyl-L-methionine; Arbutin; L-asparagine; L-aspartate; Biotin; butanesulfonate; benzoate; Benzamide; calcium(2+); Cob(I)alamin; Cadmium; L-cysteinylglycine; Citrate; Chloride; Carbon dioxide; Co2+; chromate; Cu2+; laurate; ethanesulfonate; Ethanol; Fe2+; Fe3+; Folate; Formate; D-Fructose; L-fucose; galactitol; D-Glucosamine; D-glucose; L-glutamine; L-glutamate; Glycine; Glycyl-L-asparagine; Glycyl-L-aspartate; Gly-Cys; Glycyl-L-glutamine; Glycyl-L-glutamate; Glycylleucine; Glycyl-L-methionine; Glycylphenylalanine; Glycylproline; Glycyl-L-tyrosine; proton; Water; hexanesulfonate; Hg2+; L-histidine; L-isoleucine; Isethionic acid; potassium; L-leucine; L-lysine; L-malate; Maltose; D-Mannose; D-Methionine; L-methionine; L-methionyl-L-alanine; L-methionine-R-sulfoxide; L-Methionine Sulfoxide; magnesium; Mn2+; D-Mannitol; 3-(n-Morpholino)Propanesulfonic Acid; methanesulfonate; Sodium; Ammonium; NMN; O2; Ornithine; oxalate(2-); Lead; L-phenylalanine; Protoheme; hydrogenphosphate; (R)-Pantothenate; Diphosphate; L-proline; Putrescine; Riboflavin; Salicin; D-glucitol; D-serine; L-serine; sulfate; Spermidine; Succinate; Sucrose; sulfoacetate; Taurine; Thiamin; Trehalose; L-tryptophan; L-tyrosine; uracil; L-valine; Xanthine; Zinc.

Boundary reactions, cytosol, both ways: Produced biomass; Peptidoglycan polymer (n-1 subunits).